Organism: Pseudodesulfovibrio alkaliphilus. Proteins placed by automatic annotation (unreviewed entries).

Sub-pathway: L-glutamate 5-semialdehyde from L-glutamate
Step 1 of 2: glutamate 5-kinase (EC 2.7.2.11). Genes: proB (GKC30_14110, A0A7K1KRP0)
  L-glutamate + ATP = L-glutamyl 5-phosphate + ADP [RHEA:14877]
Step 2 of 2: glutamate-5-semialdehyde dehydrogenase (EC 1.2.1.41). Genes: proA (GKC30_01390, A0A7K1KK73)
  L-glutamate 5-semialdehyde + phosphate + NADP(+) = L-glutamyl 5-phosphate + NADPH + H(+) [RHEA:19541]

Sub-pathway: L-proline from L-glutamate 5-semialdehyde
Step 1 of 1: pyrroline-5-carboxylate reductase (EC 1.5.1.2). Genes: proC (GKC30_11295, A0A7K1KQT7)
  L-proline + NADP(+) = (S)-1-pyrroline-5-carboxylate + NADPH + 2 H(+) [RHEA:14109]
  L-proline + NAD(+) = (S)-1-pyrroline-5-carboxylate + NADH + 2 H(+) [RHEA:14105]

Pathway: L-proline biosynthesis (amino-acid biosynthesis) in Pseudodesulfovibrio alkaliphilus.
